# Hippo signaling pathway - multiple species - Capra hircus (goat)
KEGG pathway chx04392
Organism: Capra hircus (goat) (Eukaryotes > Animals > Mammals > Artiodactyla)
The steps and any description are KEGG's general ones. This genome's genes are matched to them by orthology.
Class: Environmental Information Processing > Signal transduction

Hippo signaling pathways control diverse aspects of cell proliferation, survival, and morphogenesis in eukaryotes. The core organization of these networks is conserved over a billion years of evolution, with related forms described in animals and fungi. In Drosophila and mammals, Hippo/MST co-operate with Mats/Mob1 and Salvador/WW45 to activate Warts/LATS, which negatively regulates Yorkie/YAP. Yorkie/YAP interact with Scalloped/TEAD to promote gene transcriptions and control organ size through the balance between cell proliferation and apoptosis. In C. elegans, WTS-1 YAP-1 EGL-44 axis is conserved and regulates thermotolerance and healthy lifespan. In S. cerevisiae, the LATS-related Dbf2 or Dbf20 kinase in complex with Mob1 controls mitotic exit and cytokinesis, and the Hippo/MST family of kinases, STE-20, modulates Tec1, the putative yeast TEAD ortholog.

Interactions and regulation (reference wiring, genes placed by orthology)
* DCHS2/DCHS1 indirectly activates the complex of WWC1 + NF2 + FRMD1/FRMD6.
* RASSF1 activates STK3.
* STK3 activates LATS2/LATS1 and MOB1B/MOB1A by phosphorylation.
* LATS2/LATS1 inhibits YAP1/WWTR1 by phosphorylation.
* RASSF6 inhibits STK3.
* FAT4 indirectly activates the complex of WWC1 + NF2 + FRMD1/FRMD6.
* 102180576 [CSNK1E] indirectly activates the complex of WWC1 + NF2 + FRMD1/FRMD6.
* WWC1 indirectly activates the complex of SAV1 + STK3.
* RASSF4/RASSF2 inhibits STK3.
* LATS2/LATS1 inhibits YAP1 by phosphorylation.
* AJUBA/LIMD1/WTIP inhibits SAV1 and LATS2/LATS1.
* YAP1/WWTR1 binds TEAD4 group (TEAD4, TEAD1, TEAD3, TEAD2).
* DCHS2/DCHS1 indirectly activates the complex of WWC1 + NF2.
* FAT4 indirectly activates the complex of WWC1 + NF2.
* 102180576 [CSNK1E] indirectly activates the complex of WWC1 + NF2.
* WWC1 indirectly activates the complex of SAV1 + STK3.
* YAP1 binds TEAD4 group.
* LATS2/LATS1 inhibits YAP1.
* PAK1 indirectly activates TEAD4 group.

Genes
* PAK1 (102180827): serine/threonine-protein kinase PAK 1 [K04409; EC 2.7.11.1]
* STK3 (102191439): serine/threonine kinase 3 [K04412]
* MOB1B (102174550): MOB kinase activator 1 [K06685]
* MOB1A (102176889): MOB kinase activator 1 [K06685]
* LATS2 (102170156): serine/threonine-protein kinase LATS2 [K08791; EC 2.7.11.1]
* LATS1 (102188502): serine/threonine-protein kinase LATS1 isoform X1 [K08791; EC 2.7.11.1]
* 102180576: casein kinase I isoform X1 [K08960; EC 2.7.11.1]
* TEAD4 (102170036): transcriptional enhancer factor TEF-3 isoform X1 [K09448]
* TEAD1 (102170445): transcriptional enhancer factor TEF-1 isoform X1 [K09448]
* TEAD3 (102188097): transcriptional enhancer factor TEF-5 isoform X1 [K09448]
* TEAD2 (102191366): transcriptional enhancer factor TEF-4 isoform X1 [K09448]
* RASSF1 (102171933): Ras association domain-containing protein 1 [K09850]
* RASSF4 (102169258): Ras association domain-containing protein 2/4 [K09851]
* RASSF2 (102170530): Ras association domain-containing protein 2/4 [K09851]
* RASSF6 (102178158): Ras association domain-containing protein 6 [K09854]
* DCHS2 (102169210): protocadherin-16/23 [K16507]
* DCHS1 (102185761): protocadherin-16/23 [K16507]
* FAT4 (102179034): protocadherin Fat 4 [K16669]
* AJUBA (102183518): LIM domain-containing protein ajuba [K16682]
* LIMD1 (102186726): LIM domain-containing protein 1 [K16682]
* WTIP (102191454): LOW QUALITY PROTEIN: Wilms tumor protein 1-interacting protein [K16682]
* NF2 (102186619): merlin isoform X1 [K16684]
* WWC1 (102170781): protein KIBRA [K16685]
* SAV1 (102185923): scaffold protein salvador [K16686]
* YAP1 (102174763): transcriptional coactivator YAP1 [K16687]
* WWTR1 (102170916): WW domain-containing transcription regulator protein 1 [K16820]
* FRMD1 (106502497): FERM domain-containing protein 1 [K16821]
* FRMD6 (102188050): FERM domain-containing protein 6 [K16822]
